MapMan bin: Vesicle trafficking > ER export trafficking > vesicle tethering
Species: Solanum lycopersicum
Database: MapMan bin assignment (PLAZA 5.0)
Identifier: 22.1.3
Parent bin: Vesicle trafficking > ER export trafficking
Child terms with annotated genes: Vesicle trafficking > ER export trafficking > vesicle tethering > TRAPP-I tethering complex (7)

Vesicle trafficking > ER export trafficking > vesicle tethering > TRAPP-I tethering complex (7):
LOC101249127, LOC101243746, LOC101258922, LOC101257356, LOC101264318, Solyc06g068030.3, LOC101243742
